Protein homeostasis > autophagy > phagophore expansion > ATG8-binding cargo receptor activities
Ananas comosus, MapMan bin assignment (PLAZA 5.0)

Identifier: 19.3.3.1
Parent bin: Protein homeostasis > autophagy > phagophore expansion
Child terms with annotated genes: Protein homeostasis > autophagy > phagophore expansion > ATG8-binding cargo receptor activities > cargo receptor protein (ATI1/2) (3); Protein homeostasis > autophagy > phagophore expansion > ATG8-binding cargo receptor activities > cargo receptor protein (NBR1) (1); Protein homeostasis > autophagy > phagophore expansion > ATG8-binding cargo receptor activities > cargo receptor protein (PUX7/8/9/13) (2)

Protein homeostasis > autophagy > phagophore expansion > ATG8-binding cargo receptor activities > cargo receptor protein (ATI1/2) (3):
Aco006862, LOC109703480, LOC109714259

Protein homeostasis > autophagy > phagophore expansion > ATG8-binding cargo receptor activities > cargo receptor protein (NBR1) (1):
- LOC109725514 (protein NBR1 homolog)

Protein homeostasis > autophagy > phagophore expansion > ATG8-binding cargo receptor activities > cargo receptor protein (PUX7/8/9/13) (2):
- Aco018387
- Aco013816
